A KEGG organism pathway
Organism: Moorella thermoacetica ATCC 39073 (Prokaryotes > Bacteria > Clostridia > Neomoorella)
Derived from the reference map by orthology, which does not show that the pathway is active here.

## Reaction sequence 1 (genes listed for only part of it)
(1) D-Glucose 1-phosphate => dTDP-glucose. Reaction R02328. No gene is listed for this step.
(2) dTDP-glucose => dTDP-4-oxo-6-deoxy-D-glucose. dTDP-glucose <=> dTDP-4-oxo-6-deoxy-D-glucose + H2O (R06513, EC 4.2.1.46). Catalysed by dTDP-glucose 4,6-dehydratase: Moth_0163.
(3) dTDP-4-oxo-6-deoxy-D-glucose <=> dTDP-4-dehydro-beta-L-rhamnose (R06514, EC 5.1.3.13). Catalysed by dTDP-4-dehydrorhamnose 3,5-epimerase: Moth_0165.
(4) dTDP-4-dehydro-beta-L-rhamnose => dTDP-6-deoxy-beta-L-talose. Reaction R10190 or R02776. No gene is listed for this step.

## Further reactions
* GDP-4-dehydro-6-deoxy-D-mannose => GDP-4-amino-4,6-dideoxy-alpha-D-mannose. GDP-4-amino-4,6-dideoxy-alpha-D-mannose + 2-Oxoglutarate <=> GDP-4-dehydro-6-deoxy-D-mannose + L-Glutamate (R10460, EC 2.6.1.102). Catalysed by perosamine synthetase: Moth_0752.
* 2,4-Diacetamido-2,4,6-trideoxy-D-mannopyranose => N,N'-Diacetyllegionaminate. 2,4-Diacetamido-2,4,6-trideoxy-D-mannopyranose + Phosphoenolpyruvate + H2O <=> N,N'-Diacetyllegionaminate + Orthophosphate (R10304, EC 2.5.1.101). Catalysed by N,N'-diacetyllegionaminate synthase: Moth_0756.
* UDP-N-acetyl-alpha-D-glucosamine <=> UDP-N-acetyl-D-mannosamine (R00420, EC 5.1.3.14). Catalysed by UDP-N-acetylglucosamine 2-epimerase (non-hydrolysing): Moth_2387.
* D-Mannose 1-phosphate <=> GDP-mannose. GTP + D-Mannose 1-phosphate <=> Diphosphate + GDP-mannose (R00885, EC 2.7.7.13). Catalysed by mannose-1-phosphate guanylyltransferase / phosphomannomutase: Moth_1925.
* D-Glucose 1-phosphate <=> UDP-glucose. UTP + D-Glucose 1-phosphate <=> Diphosphate + UDP-glucose (R00289, EC 2.7.7.9). Catalysed by UTP--glucose-1-phosphate uridylyltransferase: Moth_1369.
* N-Acetyl-alpha-D-glucosamine 1-phosphate => UDP-N-acetyl-alpha-D-glucosamine. UTP + N-Acetyl-alpha-D-glucosamine 1-phosphate <=> Diphosphate + UDP-N-acetyl-alpha-D-glucosamine (R00416, EC 2.7.7.23). Catalysed by bifunctional UDP-N-acetylglucosamine pyrophosphorylase / glucosamine-1-phosphate N-acetyltransferase: Moth_0075.

Name of this pathway: O-Antigen nucleotide sugar biosynthesis - Moorella thermoacetica ATCC 39073
KEGG pathway mta00541
Class: Metabolism > Glycan biosynthesis and metabolism
